Solute transport > carrier-mediated transport > TOC superfamily > transport protein (TSUP)
Panicum hallii, MapMan bin assignment (PLAZA 5.0)

Identifier: 24.2.6.2
Parent bin: Solute transport > carrier-mediated transport > TOC superfamily

Genes assigned to this bin (8):
- Pahal.2G235200
- Pahal.2G235500
- Pahal.2G234833
- Pahal.9G105800
- Pahal.2G234866
- Pahal.5G130600
- Pahal.2G235000
- Pahal.2G106000
